L-alanine degradation via dehydrogenase pathway in Leucobacter aridicollis

Class: Amino-acid degradation. Proteins placed by automatic annotation (unreviewed entries).

Sub-pathway: NH(3) and pyruvate from L-alanine
Step 1 of 1: alanine dehydrogenase (EC 1.4.1.1). Genes: BJ960_001173 (A0A852RBV6)
  L-alanine + NAD(+) + H2O = pyruvate + NH4(+) + NADH + H(+) [RHEA:18405]
